Organism: Aquibacillus halophilus. Proteins placed by automatic annotation (unreviewed entries).

Sub-pathway: betaine aldehyde from choline (cytochrome c reductase route)
Step 1 of 1: choline dehydrogenase (EC 1.1.99.1). Genes: betA (GH741_19805, A0A6A8DM64)
  choline + A = betaine aldehyde + AH2 [RHEA:17433]

Pathway: betaine biosynthesis via choline pathway (amine and polyamine biosynthesis) in Aquibacillus halophilus.
